Organism: Rhinopithecus bieti. Proteins placed by automatic annotation (unreviewed entries).

Sub-pathway: CTP from UDP
Step 2 of 2: CTP synthase (glutamine hydrolyzing) (EC 6.3.4.2). Genes: ENSRBIG00000039288.1 (A0A2K6M565), ENSRBIG00000036114.1 (A0AAJ7HGP8)
  UTP + L-glutamine + ATP + H2O = CTP + L-glutamate + ADP + phosphate + 2 H(+) [RHEA:26426]

Pathway: CTP biosynthesis via de novo pathway (pyrimidine metabolism) in Rhinopithecus bieti.
